Pathway: Fanconi anemia pathway - Nothobranchius furzeri (turquoise killifish)
KEGG pathway nfu03460
Organism: Nothobranchius furzeri (turquoise killifish) (Eukaryotes > Animals > Fishes > other Teleostei)
Derived from the reference map by orthology, which does not show that the pathway is active here.
Class: Genetic Information Processing > Replication and repair

The Fanconi anemia pathway is required for the efficient repair of damaged DNA, especially interstrand cross-links (ICLs). DNA ICL is directly recognized by FANCM and associated proteins, that recruit the FA core complex. The FA core complex monoubiquitinates FANCD2 and FANCI. The monoubiquitinated FANCD2/FANCI becomes an active form and interacts with a series of DNA repair proteins and facilitates downstream repair pathways. Fanconi anemia is caused by mutations in one of at least 13 FA genes and is characterized by congenital growth abnormalities, bone marrow failure and cancer predisposition.

Interactions and regulation (reference wiring, genes placed by orthology)
- The complex of atrip + atr phosphorylates fancm, fanca, fancg and fanci.
- fancm binds faap24 and cenps.
- faap24 binds telo2.
- telo2 activates atr.
- atr phosphorylates brca1.
- The complex of usp1 + wdr48 inhibits fancl.
- The complex of fancm + fancg + fancl + faap100 + fanca + fancb + ube2t + cenps + fancc + faap24 + hes4/hes1/107384489 [HES1] + fance + fancf ubiquitinates fanci and fancd2.
- fancd2 activates brca2 and fan1.
- brca2 activates rad51.
- fan1 activates the complex of mlh1 + pms2.
- The complex of blm + rmi1 + rmi2 + top3a/top3b binds fancm and rpa1 group (rpa1, rpa2, rpa3, 107395678 [RFA1]).
- brip1 binds the complex of palb2 + brca2.
- brip1 activates the complex of mlh1 + pms2.
- The complex of palb2 + brca2 activates rad51c.

Genes
- rev3l (107396006): DNA polymerase zeta catalytic subunit isoform X1 [K02350; EC 2.7.7.7]
- top3a (107376334): DNA topoisomerase 3-alpha [K03165; EC 5.6.2.1]
- top3b (107396760): DNA topoisomerase 3-beta-1 isoform X1 [K03165; EC 5.6.2.1]
- polh (107376017): DNA polymerase eta [K03509; EC 2.7.7.7]
- poli (107385991): DNA polymerase iota [K03510; EC 2.7.7.7]
- polk (107393897): DNA polymerase kappa [K03511; EC 2.7.7.7]
- rev1 (107389781): DNA repair protein REV1 [K03515; EC 2.7.7.-]
- rad51 (107395996): DNA repair protein RAD51 homolog 1 [K04482]
- 107384489: transcription factor HES-1-like [K06054]
- hes4 (107390761): transcription factor HES-4 isoform X1 [K06054]
- hes1 (107392731): transcription factor HES-1 [K06054]
- atr (107392030): serine/threonine-protein kinase ATR [K06640; EC 2.7.11.1]
- rpa1 (107380123): replication protein A 70 kDa DNA-binding subunit [K07466]
- 107395678: replication protein A 70 kDa DNA-binding subunit-like isoform X1 [K07466]
- mlh1 (107375390): DNA mismatch repair protein MLH1 [K08734]
- brca2 (107380244): breast cancer type 2 susceptibility protein [K08775]
- mus81 (107376878): crossover junction endonuclease MUS81 [K08991; EC 3.1.22.-]
- slx4 (107390576): structure-specific endonuclease subunit SLX4 [K10484]
- brca1 (107387869): breast cancer type 1 susceptibility protein isoform X1 [K10605; EC 2.3.2.27]
- fancl (107397003): E3 ubiquitin-protein ligase FANCL [K10606; EC 2.3.2.27]
- rpa2 (107379375): replication factor A2 [K10739]
- rpa3 (107374195): replication factor A3 [K10740]
- ercc4 (107388249): DNA excision repair protein ERCC-4 [K10848; EC 3.1.-.-]
- ercc1 (107390137): DNA excision repair protein ERCC-1 [K10849]
- pms2 (107388163): DNA mismatch repair protein PMS2 [K10858]
- rad51c (107391449): RAD51-like protein 2 [K10870]
- fanca (107389291): fanconi anemia group A protein [K10888]
- fancb (107389934): fanconi anemia group B protein [K10889]
- fancc (107394089): fanconi anemia group C protein [K10890]
- fancd2 (107373986): fanconi anemia group D2 protein [K10891]
- fance (107390824): fanconi anemia group E protein [K10892]
- fancf (107388651): fanconi anemia group F protein [K10893]
- fancg (107393928): fanconi anemia group G protein [K10894]
- fanci (107388970): fanconi anemia group I protein [K10895]
- fancm (107392037): fanconi anemia group M protein [K10896]
- palb2 (107389927): partner and localizer of BRCA2 [K10897]
- faap24 (107396688): fanconi anemia-associated protein [K10898]
- blm (107388791): Bloom syndrome protein isoform X1 [K10901; EC 5.6.2.4]
- atrip (107384946): ATR interacting protein [K10905]
- rmi1 (107394035): RecQ-mediated genome instability protein 1 [K10990]
- faap100 (107388177): fanconi anemia core complex 100 kDa subunit [K10993]
- telo2 (107388061): telomere length regulation protein [K11137]
- cenps (107385219): centromere protein S [K11511]
- usp1 (107392927): ubiquitin carboxyl-terminal hydrolase 1 [K11832; EC 3.4.19.12]
- ube2t (107390958): ubiquitin-conjugating enzyme E2 T [K13960; EC 2.3.2.23]
- slx1b (107384761): structure-specific endonuclease subunit SLX1 [K15078; EC 3.6.1.-]
- wdr48 (107384271): WD repeat-containing protein 48 [K15361]
- brip1 (107380728): Fanconi anemia group J protein [K15362; EC 5.6.2.3]
- fan1 (107388625): fanconi-associated nuclease 1 [K15363; EC 3.1.21.-, 3.1.4.1]
- rmi2 (107378409): RecQ-mediated genome instability protein 2 [K15365]
